Photosynthesis > photophosphorylation > Cytb6/f to PS-I electron carriers
Hordeum vulgare, MapMan bin assignment (PLAZA 5.0)

Identifier: 1.1.3
Parent bin: Photosynthesis > photophosphorylation
Child terms with annotated genes: Photosynthesis > photophosphorylation > Cytb6/f to PS-I electron carriers > plastocyanin copper-protein (PetE) (1); Photosynthesis > photophosphorylation > Cytb6/f to PS-I electron carriers > cytochrome hemoprotein (Cytc6a) (1)

Photosynthesis > photophosphorylation > Cytb6/f to PS-I electron carriers > plastocyanin copper-protein (PetE) (1):
Horvu_MOREX_7H01G002100

Photosynthesis > photophosphorylation > Cytb6/f to PS-I electron carriers > cytochrome hemoprotein (Cytc6a) (1):
Horvu_MOREX_2H01G264700
